Propanoate degradation in Polynucleobacter aenigmaticus

Class: Organic acid metabolism. Proteins placed by automatic annotation (unreviewed entries).

Member: aconitate hydratase (EC 4.2.1.3); 2-methylisocitrate dehydratase (EC 4.2.1.99). Genes: CBI30_07040 (A0A254Q986)
  citrate = D-threo-isocitrate [RHEA:10336]
  (2S,3R)-3-hydroxybutane-1,2,3-tricarboxylate = 2-methyl-cis-aconitate + H2O [RHEA:17941]
